Organism: Miscanthus sinensis
Source: MapMan bin assignment (PLAZA 5.0)

Exocyst complex recruiting factor (5):
Misin03G272900 Misin05G172000 Misin09G055800 Misin04G295700 Misin15G066000

Regulatory protein (10):
Misin03G226300, Misin05G098300, Misin06G050400, Misin13G171700, Misin01G460400, Misin03G305000, Misin07G255400, Misin02G451400, Misin04G247500, Misin05G098400

Regulatory protein (4):
Misin06G204900, Misin16G242500, Misin05G232200, Misin17G250100

MapMan bin: Cytoskeleton organisation > microtubular network > microtubule dynamics > cortical microtubule organisation
Identifier: 20.1.5.4
Parent bin: Cytoskeleton organisation > microtubular network > microtubule dynamics
Child terms with annotated genes: Cytoskeleton organisation > microtubular network > microtubule dynamics > cortical microtubule organisation > Exocyst complex recruiting factor (VETH) (5); Cytoskeleton organisation > microtubular network > microtubule dynamics > cortical microtubule organisation > regulatory protein (CORD) (10); Cytoskeleton organisation > microtubular network > microtubule dynamics > cortical microtubule organisation > regulatory protein (IPGA) (4)
